# Porphyrin metabolism - Sylvia atricapilla (blackcap)
KEGG pathway sati00860
Organism: Sylvia atricapilla (blackcap) (Eukaryotes > Animals > Birds > Passeriformes)
The steps and any description are KEGG's general ones. This genome's genes are matched to them by orthology.
Only part of this genome's gene assignments is listed here.
Class: Metabolism > Metabolism of cofactors and vitamins

Porphyrins are a group of chemical compounds with the backbone ring structure consisting of four linked pyrrole units. Metal complexes of porphyrins, as well as those of corrinoids with the one-carbon shorter ring structure, play important biological roles. They include iron-containing heme, magnesium-containing chlorophyll, nickel-containing coenzyme F430 and cobalt-containing cobamide (such as vitamin B12 coenzyme) as shown in this map.

## Heme biosynthesis, animals and fungi, glycine => heme (module M00868, complete in this genome)
Step 1: Glycine => 5-Aminolevulinate. Succinyl-CoA + Glycine <=> 5-Aminolevulinate + CoA + CO2 (R00830, EC 2.3.1.37). Catalysed by 5-aminolevulinate synthase: ALAS1 (136366022).
Step 2: 5-Aminolevulinate => Porphobilinogen. 2 5-Aminolevulinate <=> Porphobilinogen + 2 H2O (R00036, EC 4.2.1.24). Catalysed by porphobilinogen synthase: ALAD (136369620).
Step 3: Porphobilinogen => Hydroxymethylbilane. 4 Porphobilinogen + H2O <=> Hydroxymethylbilane + 4 Ammonia (R00084, EC 2.5.1.61). Catalysed by hydroxymethylbilane synthase: HMBS (136371112).
Step 4: Hydroxymethylbilane => Uroporphyrinogen III. Hydroxymethylbilane <=> Uroporphyrinogen III + H2O (R03165, EC 4.2.1.75). Catalysed by uroporphyrinogen-III synthase: UROS (136363953).
Step 5: Uroporphyrinogen III => Coproporphyrinogen III. Uroporphyrinogen III <=> Coproporphyrinogen III + 4 CO2 (R03197, EC 4.1.1.37). Catalysed by uroporphyrinogen decarboxylase: UROD (136364869).
Step 6: Coproporphyrinogen III => Protoporphyrinogen IX. Coproporphyrinogen III + Oxygen <=> Protoporphyrinogen IX + 2 CO2 + 2 H2O (R03220, EC 1.3.3.3). Catalysed by coproporphyrinogen III oxidase: CPOX (136375430).
Step 7: Protoporphyrinogen IX => Protoporphyrin. Protoporphyrinogen IX + 3 Oxygen <=> Protoporphyrin + 3 Hydrogen peroxide (R03222, EC 1.3.3.4). Catalysed by protoporphyrinogen/coproporphyrinogen III oxidase: PPOX (136375083).
Step 8: Protoporphyrin => Heme. Protoporphyrin + Fe2+ <=> Heme + 2 H+ (R00310, EC 4.98.1.1). Catalysed by protoporphyrin/coproporphyrin ferrochelatase: FECH (136373979).

## Heme biosynthesis, bacteria, glutamyl-tRNA => coproporphyrin III => heme (module M00926, partly present)
Step 1: L-Glutamyl-tRNA(Glu) => (S)-4-Amino-5-oxopentanoate. Reaction R04109.
Step 2: (S)-4-Amino-5-oxopentanoate => 5-Aminolevulinate. Reaction R02272.
Step 3: 5-Aminolevulinate => Porphobilinogen. Reaction R00036 (ALAD), as in step 2 of module M00868.
Step 4: Porphobilinogen => Hydroxymethylbilane. Reaction R00084 (HMBS), as in step 3 of module M00868.
Step 5: Hydroxymethylbilane => Uroporphyrinogen III. Reaction R03165 (UROS), as in step 4 of module M00868.
Step 6: Uroporphyrinogen III => Coproporphyrinogen III. Reaction R03197 (UROD), as in step 5 of module M00868.
Step 7: Coproporphyrinogen III => Coproporphyrin III. Coproporphyrinogen III + 3 Oxygen <=> Coproporphyrin III + 3 Hydrogen peroxide (R04178, EC 1.3.3.15). Catalysed by protoporphyrinogen/coproporphyrinogen III oxidase: PPOX.
Step 8: Coproporphyrin III => Fe-coproporphyrin III. Fe-coproporphyrin III + 2 H+ <=> Coproporphyrin III + Fe2+ (R11329, EC 4.99.1.9). Catalysed by protoporphyrin/coproporphyrin ferrochelatase: FECH.
Step 9: Fe-coproporphyrin III => Heme. Reaction R11522.

## Further reactions
L-Glutamate => L-Glutamyl-tRNA(Glu). tRNA(Glu) + L-Glutamate + ATP <=> L-Glutamyl-tRNA(Glu) + Diphosphate + AMP (R05578, EC 6.1.1.17). Catalysed by glutamyl-tRNA synthetase: EARS2 (136368033); bifunctional glutamyl/prolyl-tRNA synthetase: EPRS1 (136359519).
Cob(II)yrinate a,c diamide => Adenosyl cobyrinate a,c diamide. 2 ATP + 2 Cob(II)yrinate a,c diamide + [Reduced NADPH---hemoprotein reductase] <=> 2 Triphosphate + 2 Adenosyl cobyrinate a,c diamide + [Oxidized NADPH---hemoprotein reductase] (R12184, EC 2.5.1.17). Catalysed by cob(I)alamin adenosyltransferase: MMAB (136368989).
Cob(I)yrinate a,c diamide => Adenosyl cobyrinate a,c diamide. Cob(I)yrinate a,c diamide + ATP <=> Adenosyl cobyrinate a,c diamide + Triphosphate (R05220, EC 2.5.1.17). Catalysed by cob(I)alamin adenosyltransferase: MMAB.
Uroporphyrinogen I => Coproporphyrinogen I. Uroporphyrinogen I <=> Coproporphyrinogen I + 4 CO2 (R04972, EC 4.1.1.37). Catalysed by uroporphyrinogen decarboxylase: UROD.
Heme <=> Biliverdin + Fe2+. Heme + 3 [Reduced NADPH---hemoprotein reductase] + 3 Oxygen <=> Biliverdin + CO + Fe2+ + 3 [Oxidized NADPH---hemoprotein reductase] + 3 H2O (R00311, EC 1.14.14.18). Catalysed by heme oxygenase 1: HMOX1 (136375072).
Fe2+ => Fe3+. Oxygen + 4 Fe2+ + 4 H+ <=> 4 Fe3+ + 2 H2O (R00078, EC 1.16.3.1). Catalysed by ferritin heavy chain: FTH1 (136362060), 136374886; ceruloplasmin: CP (136365302); hephaestin: HEPH (136373751), HEPHL1 (136374081); frataxin: FXN (136373987).
Biliverdin => Bilirubin. Bilirubin + NAD+ <=> Biliverdin + NADH + H+ (R02391, EC 1.3.1.24). Catalysed by biliverdin reductase: BLVRA (136363443).
Bilirubin => Bilirubin beta-diglucuronide. 2 UDP-glucuronate + Bilirubin <=> 2 UDP + Bilirubin beta-diglucuronide (R02389, EC 2.4.1.17). Catalysed by glucuronosyltransferase: 136360483, 136360486, 136363267, 136363287, 136363769, 136363772, 136363773, 136363784, 136363785.
Bilirubin beta-diglucuronide => D-Urobilinogen. Bilirubin beta-diglucuronide + 2 H2O + 3 Reduced acceptor <=> D-Urobilinogen + 2 D-Glucuronate + 3 Acceptor (R04979, EC 3.2.1.31). Catalysed by beta-glucuronidase: GUSB (136370056).
Biliverdin => Bilirubin. Bilirubin + NADP+ <=> Biliverdin + NADPH + H+ (R02393, EC 1.3.1.24). Catalysed by biliverdin reductase: BLVRA.
Heme => Cytochrome c. Cytochrome c <=> Apocytochrome c + Heme (R02480, EC 4.4.1.17). Catalysed by cytochrome c heme-lyase: HCCS (136365001).
Heme => Heme O. Heme + H2O + trans,trans-Farnesyl diphosphate <=> Heme O + Diphosphate (R07411, EC 2.5.1.141). Catalysed by heme o synthase: COX10 (136369195).
Heme O => Heme A. Heme O + H2O + 2 Acceptor <=> Heme A + 2 Reduced acceptor (R07412, EC 1.17.99.9). Catalysed by heme a synthase: COX15 (136364133).
Cob(I)alamin => Cobamide coenzyme. ATP + Cob(I)alamin <=> Triphosphate + Cobamide coenzyme (R01492, EC 2.5.1.17). Catalysed by cob(I)alamin adenosyltransferase: MMAB.
Cobinamide => Adenosyl cobinamide. ATP + Cobinamide <=> Triphosphate + Adenosyl cobinamide (R07268, EC 2.5.1.17). Catalysed by cob(I)alamin adenosyltransferase: MMAB.

## Modules complete in this genome
Heme biosynthesis, animals and fungi, glycine => heme (M00868)
